Pathway: Tyrosine metabolism - Ochotona princeps (American pika)
KEGG pathway opi00350
Organism: Ochotona princeps (American pika) (Eukaryotes > Animals > Mammals > Lagomorpha)
Projected from a reference pathway through KEGG orthologs, so not all of it need apply to this organism.
Class: Metabolism > Amino acid metabolism

Tyrosine degradation, tyrosine => homogentisate (module M00044, complete in this genome)
Step 1: L-Tyrosine => 3-(4-Hydroxyphenyl)pyruvate. L-Tyrosine + 2-Oxoglutarate <=> 3-(4-Hydroxyphenyl)pyruvate + L-Glutamate (R00734, EC 2.6.1.1, 2.6.1.5). Catalysed by tyrosine aminotransferase: TAT (101516104); aspartate aminotransferase, cytoplasmic: GOT1 (101516242), GOT1L1 (101516315); aspartate aminotransferase, mitochondrial: GOT2 (101534218). Alternatively: L-Tyrosine + H2O + Oxygen <=> 3-(4-Hydroxyphenyl)pyruvate + Ammonia + Hydrogen peroxide (R00729, EC 1.4.3.2). Catalysed by L-amino-acid oxidase: IL4I1 (101528013), 101530470.
Step 2: 3-(4-Hydroxyphenyl)pyruvate => Homogentisate. 3-(4-Hydroxyphenyl)pyruvate + Oxygen <=> Homogentisate + CO2 (R02521, EC 1.13.11.27). Catalysed by 4-hydroxyphenylpyruvate dioxygenase: HPD (101517193).
Step 3: Homogentisate => 4-Maleylacetoacetate. Homogentisate + Oxygen <=> 4-Maleylacetoacetate (R02519, EC 1.13.11.5). Catalysed by homogentisate 1,2-dioxygenase: HGD (101532582).
Step 4: 4-Maleylacetoacetate <=> 4-Fumarylacetoacetate (R03181, EC 5.2.1.2). Catalysed by maleylacetoacetate isomerase: GSTZ1 (101522547).
Step 5: 4-Fumarylacetoacetate => Acetoacetate + Fumarate. Acetoacetate + Fumarate <=> 4-Fumarylacetoacetate + H2O (R01364, EC 3.7.1.2). Catalysed by fumarylacetoacetase: FAH (101522157).

Thyroid hormone biosynthesis, tyrosine => triiodothyronine/thyroxine (module M00043, complete in this genome)
Step 1: L-Tyrosine => 3-Iodo-L-tyrosine. Hydroiodic acid + 3-Iodo-L-tyrosine <=> Iodine + L-Tyrosine (R03539, EC 1.11.1.8). Catalysed by thyroid peroxidase: TPO (101529357).
Step 2: 3-Iodo-L-tyrosine => 3,5-Diiodo-L-tyrosine. Hydroiodic acid + 3,5-Diiodo-L-tyrosine <=> 3-Iodo-L-tyrosine + Iodine (R03973, EC 1.11.1.8). Catalysed by thyroid peroxidase: TPO.
Step 3: 3,5-Diiodo-L-tyrosine => Triiodothyronine. 3-Iodo-L-tyrosine + 3,5-Diiodo-L-tyrosine + Hydrogen peroxide <=> Triiodothyronine + Dehydroalanine + 2 H2O (R03953, EC 1.11.1.8). Catalysed by thyroid peroxidase: TPO.
Step 4: From the product of step 2: 3,5-Diiodo-L-tyrosine => Thyroxine. 2 3,5-Diiodo-L-tyrosine + Hydrogen peroxide <=> Thyroxine + Dehydroalanine + 2 H2O (R03208, EC 1.11.1.8). Catalysed by thyroid peroxidase: TPO.

Catecholamine biosynthesis, tyrosine => dopamine => noradrenaline => adrenaline (module M00042, complete in this genome)
Step 1: L-Tyrosine => 3,4-Dihydroxy-L-phenylalanine. L-Tyrosine + Oxygen <=> 3,4-Dihydroxy-L-phenylalanine + H2O (R00731, EC 1.14.18.1). Catalysed by tyrosinase: TYR (101520677).
Step 2: 3,4-Dihydroxy-L-phenylalanine => Dopamine. 3,4-Dihydroxy-L-phenylalanine <=> Dopamine + CO2 (R02080, EC 4.1.1.28). Catalysed by aromatic-L-amino-acid/L-tryptophan decarboxylase: DDC (101533722).
Step 3: Dopamine => L-Noradrenaline. Dopamine + 2 Ascorbate + Oxygen <=> L-Noradrenaline + 2 Monodehydroascorbate + H2O (R02535, EC 1.14.17.1). Catalysed by dopamine beta-monooxygenase: DBH (101531833).
Step 4: L-Noradrenaline => L-Adrenaline. S-Adenosyl-L-methionine + L-Noradrenaline <=> S-Adenosyl-L-homocysteine + L-Adrenaline (R02533, EC 2.1.1.28). Catalysed by phenylethanolamine N-methyltransferase: PNMT (101529625).

Further reactions
  3,4-Dihydroxyphenylacetaldehyde => 3,4-Dihydroxyphenylacetate. 3,4-Dihydroxyphenylacetaldehyde + NAD+ + H2O <=> 3,4-Dihydroxyphenylacetate + NADH + H+ (R03300, EC 1.2.1.5). Catalysed by aldehyde dehydrogenase (NAD(P)+): 101528917, ALDH3B1 (101529412).
  3,4-Dihydroxyphenylacetate => Homovanillate. S-Adenosyl-L-methionine + 3,4-Dihydroxyphenylacetate <=> S-Adenosyl-L-homocysteine + Homovanillate (R03304, EC 2.1.1.6). Catalysed by catechol O-methyltransferase: 101523138, 101523382, TOMT (101532153).
  3,4-Dihydroxyphenylacetaldehyde => 3,4-Dihydroxyphenylacetate. 3,4-Dihydroxyphenylacetaldehyde + NADP+ + H2O <=> 3,4-Dihydroxyphenylacetate + NADPH + H+ (R03302, EC 1.2.1.5). Catalysed by aldehyde dehydrogenase (NAD(P)+): 101528917, ALDH3B1.
  L-Dopachrome <=> 5,6-Dihydroxyindole-2-carboxylate (R03673, EC 5.3.3.12). Catalysed by dopachrome tautomerase: DCT (101518434).
  5,6-Dihydroxyindole-2-carboxylate => 5,6-Indolequinone-2-carboxylic acid. 2 5,6-Dihydroxyindole-2-carboxylate + Oxygen <=> 2 5,6-Indolequinone-2-carboxylic acid + 2 H2O (R08965, EC 1.14.18.-). Catalysed by tyrosinase-related protein 1: TYRP1 (101516167).
  5,6-Dihydroxyindole => Indole-5,6-quinone. 2 5,6-Dihydroxyindole + Oxygen <=> 2 Indole-5,6-quinone + 2 H2O (R04884, EC 1.14.18.1). Catalysed by tyrosinase: TYR.
  L-Tyrosine => Tyramine. L-Tyrosine <=> Tyramine + CO2 (R00736, EC 4.1.1.28). Catalysed by aromatic-L-amino-acid/L-tryptophan decarboxylase: DDC.
  Tyramine => 4-Hydroxyphenylacetaldehyde. Tyramine + H2O + Oxygen <=> 4-Hydroxyphenylacetaldehyde + Ammonia + Hydrogen peroxide (R02382, EC 1.4.3.21, 1.4.3.4). Catalysed by monoamine oxidase: MAOA (101517490), MAOB (101517738); primary-amine oxidase: AOC2 (101523969), 101536476.
  4-Hydroxyphenylacetaldehyde <=> 4-Hydroxyphenylacetate. 4-Hydroxyphenylacetaldehyde + NAD+ + H2O <=> 4-Hydroxyphenylacetate + NADH + H+ (R02695, EC 1.2.1.5). Catalysed by aldehyde dehydrogenase (NAD(P)+): 101528917, ALDH3B1.
  3-Fumarylpyruvate => Pyruvate + Fumarate. 3-Fumarylpyruvate + H2O <=> Fumarate + Pyruvate (R01085, EC 3.7.1.5). Catalysed by acylpyruvate hydrolase: FAHD1 (101521184).
  Gentisate aldehyde => 2,5-Dihydroxybenzoate. 2,5-Dihydroxybenzoate + Hydrogen peroxide <=> Gentisate aldehyde + Oxygen + H2O (R02657, EC 1.2.3.1). Catalysed by aldehyde oxidase: 101522091, 101522599, 101522842, AOX1 (101522997).
  4-Hydroxyphenylacetaldehyde <=> 4-Hydroxyphenylacetate. 4-Hydroxyphenylacetaldehyde + NADP+ + H2O <=> 4-Hydroxyphenylacetate + NADPH + H+ (R02697, EC 1.2.1.5). Catalysed by aldehyde dehydrogenase (NAD(P)+): 101528917, ALDH3B1.
  L-Tyrosine => Dopaquinone. 3,4-Dihydroxy-L-phenylalanine + L-Tyrosine + Oxygen <=> Dopaquinone + 3,4-Dihydroxy-L-phenylalanine + H2O (R02078, EC 1.14.18.1). Catalysed by tyrosinase: TYR.
  3-(4-Hydroxyphenyl)pyruvate <=> 2-Hydroxy-3-(4-hydroxyphenyl)propenoate (R03342, EC 5.3.2.1). Catalysed by phenylpyruvate tautomerase: 101526135, 101529650, MIF (101531276).
  Dopamine => 3,4-Dihydroxyphenylacetaldehyde. Dopamine + H2O + Oxygen <=> 3,4-Dihydroxyphenylacetaldehyde + Ammonia + Hydrogen peroxide (R04300, EC 1.4.3.21, 1.4.3.4). Catalysed by monoamine oxidase: MAOA, MAOB; primary-amine oxidase: AOC2, 101536476.
  Dopamine => 3-Methoxytyramine. S-Adenosyl-L-methionine + Dopamine <=> S-Adenosyl-L-homocysteine + 3-Methoxytyramine (R04301, EC 2.1.1.6). Catalysed by catechol O-methyltransferase: 101523138, 101523382, TOMT.
  3-Methoxytyramine => 3-Methoxy-4-hydroxyphenylacetaldehyde. 3-Methoxytyramine + H2O + Oxygen <=> 3-Methoxy-4-hydroxyphenylacetaldehyde + Hydrogen peroxide + Ammonia (R04890, EC 1.4.3.4). Catalysed by monoamine oxidase: MAOA, MAOB.
  3-Methoxy-4-hydroxyphenylacetaldehyde => Homovanillate. 3-Methoxy-4-hydroxyphenylacetaldehyde + NAD+ + H2O <=> Homovanillate + NADH + H+ (R04888, EC 1.2.1.5). Catalysed by aldehyde dehydrogenase (NAD(P)+): 101528917, ALDH3B1.
  3-Methoxy-4-hydroxyphenylacetaldehyde => Homovanillate. 3-Methoxy-4-hydroxyphenylacetaldehyde + NADP+ + H2O <=> Homovanillate + NADPH + H+ (R04889, EC 1.2.1.5). Catalysed by aldehyde dehydrogenase (NAD(P)+): 101528917, ALDH3B1.
  L-Noradrenaline => 3,4-Dihydroxymandelaldehyde. L-Noradrenaline + H2O + Oxygen <=> 3,4-Dihydroxymandelaldehyde + Ammonia + Hydrogen peroxide (R02532, EC 1.4.3.4). Catalysed by monoamine oxidase: MAOA, MAOB.
  3,4-Dihydroxymandelaldehyde <=> 3,4-Dihydroxymandelate. 3,4-Dihydroxymandelaldehyde + NAD+ + H2O <=> 3,4-Dihydroxymandelate + NADH + H+ (R04882, EC 1.2.1.5). Catalysed by aldehyde dehydrogenase (NAD(P)+): 101528917, ALDH3B1.
  3,4-Dihydroxymandelate <=> 3-Methoxy-4-hydroxymandelate. S-Adenosyl-L-methionine + 3,4-Dihydroxymandelate <=> S-Adenosyl-L-homocysteine + 3-Methoxy-4-hydroxymandelate (R04887, EC 2.1.1.6). Catalysed by catechol O-methyltransferase: 101523138, 101523382, TOMT.
  3,4-Dihydroxymandelaldehyde <=> 3,4-Dihydroxymandelate. 3,4-Dihydroxymandelaldehyde + NADP+ + H2O <=> 3,4-Dihydroxymandelate + NADPH + H+ (R04883, EC 1.2.1.5). Catalysed by aldehyde dehydrogenase (NAD(P)+): 101528917, ALDH3B1.
  L-Noradrenaline => L-Normetanephrine. S-Adenosyl-L-methionine + L-Noradrenaline <=> S-Adenosyl-L-homocysteine + L-Normetanephrine (R02534, EC 2.1.1.6). Catalysed by catechol O-methyltransferase: 101523138, 101523382, TOMT.
  L-Normetanephrine => 3-Methoxy-4-hydroxyphenylglycolaldehyde. L-Normetanephrine + H2O + Oxygen <=> 3-Methoxy-4-hydroxyphenylglycolaldehyde + Ammonia + Hydrogen peroxide (R04893, EC 1.4.3.4). Catalysed by monoamine oxidase: MAOA, MAOB.
  3-Methoxy-4-hydroxyphenylglycolaldehyde => 3-Methoxy-4-hydroxymandelate. 3-Methoxy-4-hydroxyphenylglycolaldehyde + NAD+ + H2O <=> 3-Methoxy-4-hydroxymandelate + NADH + H+ (R04891, EC 1.2.1.5). Catalysed by aldehyde dehydrogenase (NAD(P)+): 101528917, ALDH3B1.
  3-Methoxy-4-hydroxyphenylglycolaldehyde => 3-Methoxy-4-hydroxymandelate. 3-Methoxy-4-hydroxyphenylglycolaldehyde + NADP+ + H2O <=> 3-Methoxy-4-hydroxymandelate + NADPH + H+ (R04892, EC 1.2.1.5). Catalysed by aldehyde dehydrogenase (NAD(P)+): 101528917, ALDH3B1.
  L-Adrenaline => 3,4-Dihydroxymandelaldehyde. L-Adrenaline + H2O + Oxygen <=> 3,4-Dihydroxymandelaldehyde + Methylamine + Hydrogen peroxide (R02919, EC 1.4.3.4). Catalysed by monoamine oxidase: MAOA, MAOB.
  L-Adrenaline => L-Metanephrine. S-Adenosyl-L-methionine + L-Adrenaline <=> S-Adenosyl-L-homocysteine + L-Metanephrine (R02920, EC 2.1.1.6). Catalysed by catechol O-methyltransferase: 101523138, 101523382, TOMT.
  L-Metanephrine => 3-Methoxy-4-hydroxyphenylglycolaldehyde. L-Metanephrine + H2O + Oxygen <=> 3-Methoxy-4-hydroxyphenylglycolaldehyde + Hydrogen peroxide + Methylamine (R04894, EC 1.4.3.4). Catalysed by monoamine oxidase: MAOA, MAOB.
  3,4-Dihydroxyphenylethyleneglycol <=> 3,4-Dihydroxymandelaldehyde. 3,4-Dihydroxyphenylethyleneglycol + NAD+ <=> 3,4-Dihydroxymandelaldehyde + NADH + H+ (R04880, EC 1.1.1.1). Catalysed by alcohol dehydrogenase 4: 101516927.
  3,4-Dihydroxyphenylethyleneglycol => 3-Methoxy-4-hydroxyphenylethyleneglycol. S-Adenosyl-L-methionine + 3,4-Dihydroxyphenylethyleneglycol <=> S-Adenosyl-L-homocysteine + 3-Methoxy-4-hydroxyphenylethyleneglycol (R04881, EC 2.1.1.6). Catalysed by catechol O-methyltransferase: 101523138, 101523382, TOMT.

Modules complete in this genome
  Thyroid hormone biosynthesis, tyrosine => triiodothyronine/thyroxine (M00043)
  Catecholamine biosynthesis, tyrosine => dopamine => noradrenaline => adrenaline (M00042)
  Tyrosine degradation, tyrosine => homogentisate (M00044)
